# Protein translocation > nucleus > nucleocytoplasmic transport > nuclear pore complex (NPC) > outer ring

Organism: Davidia involucrata
Source: MapMan bin assignment (PLAZA 5.0)

Protein translocation > nucleus > nucleocytoplasmic transport > nuclear pore complex (NPC) > outer ring > scaffold nucleoporin (NUP160) (1):
Dinv24538

Protein translocation > nucleus > nucleocytoplasmic transport > nuclear pore complex (NPC) > outer ring > scaffold nucleoporin (ELYS) (2):
Dinv21665, Dinv39174

Protein translocation > nucleus > nucleocytoplasmic transport > nuclear pore complex (NPC) > outer ring > scaffold nucleoporin (NUP107) (1):
- Dinv20408

Protein translocation > nucleus > nucleocytoplasmic transport > nuclear pore complex (NPC) > outer ring > scaffold nucleoporin (NUP133) (1):
Dinv07866

Protein translocation > nucleus > nucleocytoplasmic transport > nuclear pore complex (NPC) > outer ring > scaffold nucleoporin (NUP96/MOS3) (1):
- Dinv21395

Protein translocation > nucleus > nucleocytoplasmic transport > nuclear pore complex (NPC) > outer ring > scaffold nucleoporin (NUP75/85) (1):
Dinv27905

Protein translocation > nucleus > nucleocytoplasmic transport > nuclear pore complex (NPC) > outer ring > scaffold nucleoporin (NUP43) (3):
- Dinv41342
- Dinv42816
- Dinv43284

Protein translocation > nucleus > nucleocytoplasmic transport > nuclear pore complex (NPC) > outer ring > scaffold nucleoporin (SEH1) (1):
Dinv38851

Protein translocation > nucleus > nucleocytoplasmic transport > nuclear pore complex (NPC) > outer ring > scaffold nucleoporin (ALADIN) (1):
- Dinv10196

Protein translocation > nucleus > nucleocytoplasmic transport > nuclear pore complex (NPC) > outer ring > scaffold nucleoporin (RAE1) (2):
- Dinv09049
- Dinv24214

Identifier: 23.5.1.1.1
Parent bin: Protein translocation > nucleus > nucleocytoplasmic transport > nuclear pore complex (NPC)
Child terms with annotated genes: Protein translocation > nucleus > nucleocytoplasmic transport > nuclear pore complex (NPC) > outer ring > scaffold nucleoporin (NUP160) (1); Protein translocation > nucleus > nucleocytoplasmic transport > nuclear pore complex (NPC) > outer ring > scaffold nucleoporin (ELYS) (2); Protein translocation > nucleus > nucleocytoplasmic transport > nuclear pore complex (NPC) > outer ring > scaffold nucleoporin (NUP107) (1); Protein translocation > nucleus > nucleocytoplasmic transport > nuclear pore complex (NPC) > outer ring > scaffold nucleoporin (NUP133) (1); Protein translocation > nucleus > nucleocytoplasmic transport > nuclear pore complex (NPC) > outer ring > scaffold nucleoporin (NUP96/MOS3) (1); Protein translocation > nucleus > nucleocytoplasmic transport > nuclear pore complex (NPC) > outer ring > scaffold nucleoporin (NUP75/85) (1); Protein translocation > nucleus > nucleocytoplasmic transport > nuclear pore complex (NPC) > outer ring > scaffold nucleoporin (NUP43) (3); Protein translocation > nucleus > nucleocytoplasmic transport > nuclear pore complex (NPC) > outer ring > scaffold nucleoporin (SEH1) (1); Protein translocation > nucleus > nucleocytoplasmic transport > nuclear pore complex (NPC) > outer ring > scaffold nucleoporin (ALADIN) (1); Protein translocation > nucleus > nucleocytoplasmic transport > nuclear pore complex (NPC) > outer ring > scaffold nucleoporin (RAE1) (2)
